Antigen processing and presentation - Rhinolophus hipposideros (lesser horseshoe bat)
KEGG pathway rhii04612
Organism: Rhinolophus hipposideros (lesser horseshoe bat) (Eukaryotes > Animals > Mammals > Chiroptera)
The steps and any description are KEGG's general ones. This genome's genes are matched to them by orthology.
Only part of this genome's gene assignments is listed here.
Class: Organismal Systems > Immune system

[Interactions and regulation (reference wiring, genes placed by orthology)]
  IFNG activates PSME3.
  TNF activates PSME3.
  LGMN activates CD74.
  CD74 changes state to CD74.
  CTSL/CTSV/CTSS activates CD74.
  LOC308490635 group (LOC308490635, LOC308492028, LOC308493120, LOC308493836, LOC308495411, LOC308495428, LOC308495767, LOC308495768, LOC308495769, LOC308495770, LOC308495772, LOC308495773, LOC308495774, LOC308495777, LOC308496214, LOC308496216) changes state to LOC308490635 group.
  CIITA activates RFX5/RFXANK/RFXAP and CREB1.

[Genes]
  CTSL (308504872): cathepsin L [K01365; EC 3.4.22.15]
  CTSV (308505180): cathepsin L [K01365; EC 3.4.22.15]
  CTSS (308487497): cathepsin S [K01368; EC 3.4.22.27]
  LGMN (308498152): legumain [K01369; EC 3.4.22.34]
  TNF (308492144): tumor necrosis factor superfamily, member 2 [K03156]
  HSPA8 (308492413): heat shock 70kDa protein 1/6/8 [K03283]
  LOC308493978 (308493978): heat shock 70kDa protein 1/6/8 [K03283]
  LOC308495495 (308495495): heat shock 70kDa protein 1/6/8 [K03283]
  LOC308496009 (308496009): heat shock 70kDa protein 1/6/8 [K03283]
  LOC308496262 (308496262): heat shock 70kDa protein 1/6/8 [K03283]
  LOC308496263 (308496263): heat shock 70kDa protein 1/6/8 [K03283]
  LOC308507052 (308507052): heat shock 70kDa protein 1/6/8 [K03283]
  IFNG (308502196): interferon gamma [K04687]
  TAP1 (308495389): ATP-binding cassette, subfamily B (MDR/TAP), member 2 [K05653; EC 7.4.2.14]
  CREB1 (308498640): cyclic AMP-responsive element-binding protein 1 [K05870]
  CD4 (308502805): T-cell surface glycoprotein CD4 [K06454]
  CD74 (308491345): CD74 antigen [K06505]
  PSME3 (308488083): proteasome activator subunit 3 (PA28 gamma) [K06698]
  LOC308490635 (308490635): MHC class I antigen [K06751]
  LOC308492028 (308492028): MHC class I antigen [K06751]
  LOC308493120 (308493120): MHC class I antigen [K06751]
  LOC308493836 (308493836): MHC class I antigen [K06751]
  LOC308495411 (308495411): MHC class I antigen [K06751]
  LOC308495428 (308495428): MHC class I antigen [K06751]
  LOC308495767 (308495767): MHC class I antigen [K06751]
  LOC308495768 (308495768): MHC class I antigen [K06751]
  LOC308495769 (308495769): MHC class I antigen [K06751]
  LOC308495770 (308495770): MHC class I antigen [K06751]
  LOC308495772 (308495772): MHC class I antigen [K06751]
  LOC308495773 (308495773): MHC class I antigen [K06751]
  LOC308495774 (308495774): MHC class I antigen [K06751]
  LOC308495777 (308495777): MHC class I antigen [K06751]
  LOC308496214 (308496214): MHC class I antigen [K06751]
  LOC308496216 (308496216): MHC class I antigen [K06751]
  B2M (308497939): beta-2-microglobulin [K08055]
  LOC308501916 (308501916): beta-2-microglobulin [K08055]
  PDIA3 (308497236): protein disulfide-isomerase A3 [K08056; EC 5.3.4.1]
  CIITA (308493627): MHC class II transactivator [K08060; EC 2.7.11.1]
  RFX5 (308487494): regulatory factor X 5 [K08061]
  RFXANK (308509350): regulatory factor X-associated ankyrin-containing protein [K08062]
  RFXAP (308496767): regulatory factor X-associated protein [K08063]
  HSPA5 (308505425): endoplasmic reticulum chaperone BiP [K09490; EC 5.6.1.10]
